Pavir.6KG070500 targets (part 1 of 2)
Panicum virgatum, PlantRegMap

Genes with the motif in their promoter (2049):
Pavir.1KG017200, Pavir.1KG030700, Pavir.1KG032900, Pavir.1KG036800, Pavir.1KG046000, Pavir.1KG048400, Pavir.1KG052600, Pavir.1KG054400, Pavir.1KG054600, Pavir.1KG063400, Pavir.1KG070500, Pavir.1KG071800, Pavir.1KG084900, Pavir.1KG093300, Pavir.1KG106600, Pavir.1KG119600, Pavir.1KG131700, Pavir.1KG140900, Pavir.1KG149400, Pavir.1KG153100, Pavir.1KG154200, Pavir.1KG156100, Pavir.1KG158300, Pavir.1KG179800, Pavir.1KG193500,
Pavir.1KG195100, Pavir.1KG204000, Pavir.1KG211600, Pavir.1KG214500, Pavir.1KG219900, Pavir.1KG224700, Pavir.1KG230000, Pavir.1KG239200, Pavir.1KG241100, Pavir.1KG243700, Pavir.1KG246900, Pavir.1KG253800, Pavir.1KG258700, Pavir.1KG261300, Pavir.1KG268700, Pavir.1KG271800, Pavir.1KG281300, Pavir.1KG283700, Pavir.1KG286800, Pavir.1KG287600, Pavir.1KG288500, Pavir.1KG290400, Pavir.1KG294100, Pavir.1KG299900, Pavir.1KG301700,
Pavir.1KG301800, Pavir.1KG302400, Pavir.1KG303400, Pavir.1KG309400, Pavir.1KG311400, Pavir.1KG313500, Pavir.1KG317500, Pavir.1KG335700, Pavir.1KG337300, Pavir.1KG339600, Pavir.1KG355800, Pavir.1KG361200, Pavir.1KG366300, Pavir.1KG379100, Pavir.1KG396000, Pavir.1KG396100, Pavir.1KG396200, Pavir.1KG397200, Pavir.1KG397800, Pavir.1KG407400, Pavir.1KG407500, Pavir.1KG407900, Pavir.1KG410500, Pavir.1KG414000, Pavir.1KG418600,
Pavir.1KG419500, Pavir.1KG420400, Pavir.1KG425500, Pavir.1KG428600, Pavir.1KG429400, Pavir.1KG435600, Pavir.1KG438100, Pavir.1KG442000, Pavir.1KG447700, Pavir.1KG456300, Pavir.1KG457400, Pavir.1KG463300, Pavir.1KG463400, Pavir.1KG467700, Pavir.1KG470000, Pavir.1KG473900, Pavir.1KG474600, Pavir.1KG476600, Pavir.1KG477100, Pavir.1KG477900, Pavir.1KG484600, Pavir.1KG489100, Pavir.1KG496400, Pavir.1KG504100, Pavir.1KG507300,
Pavir.1KG521900, Pavir.1KG535600, Pavir.1KG543700, Pavir.1KG544900, Pavir.1KG545400, Pavir.1KG547500, Pavir.1KG551100, Pavir.1KG551400, Pavir.1KG558000, Pavir.1KG559300, Pavir.1NG004400, Pavir.1NG004700, Pavir.1NG010100, Pavir.1NG015900, Pavir.1NG026200, Pavir.1NG026600, Pavir.1NG027900, Pavir.1NG035600, Pavir.1NG042100, Pavir.1NG046400, Pavir.1NG052300, Pavir.1NG054100, Pavir.1NG056300, Pavir.1NG064200, Pavir.1NG065700,
Pavir.1NG068600, Pavir.1NG069000, Pavir.1NG082200, Pavir.1NG083100, Pavir.1NG087700, Pavir.1NG092800, Pavir.1NG093200, Pavir.1NG093900, Pavir.1NG100900, Pavir.1NG102700, Pavir.1NG133300, Pavir.1NG133400, Pavir.1NG137900, Pavir.1NG138000, Pavir.1NG140100, Pavir.1NG151900, Pavir.1NG153300, Pavir.1NG165700, Pavir.1NG167200, Pavir.1NG175400, Pavir.1NG177000, Pavir.1NG180300, Pavir.1NG182400, Pavir.1NG182600, Pavir.1NG183300,
Pavir.1NG187000, Pavir.1NG189800, Pavir.1NG191000, Pavir.1NG194800, Pavir.1NG195200, Pavir.1NG195500, Pavir.1NG196400, Pavir.1NG197000, Pavir.1NG198100, Pavir.1NG209900, Pavir.1NG212400, Pavir.1NG223800, Pavir.1NG234400, Pavir.1NG238300, Pavir.1NG246700, Pavir.1NG246900, Pavir.1NG247500, Pavir.1NG266500, Pavir.1NG273400, Pavir.1NG282000, Pavir.1NG286000, Pavir.1NG290300, Pavir.1NG297400, Pavir.1NG303800, Pavir.1NG313200,
Pavir.1NG336600, Pavir.1NG346500, Pavir.1NG350900, Pavir.1NG354000, Pavir.1NG359200, Pavir.1NG360800, Pavir.1NG366300, Pavir.1NG367700, Pavir.1NG372300, Pavir.1NG373800, Pavir.1NG385700, Pavir.1NG401900, Pavir.1NG404000, Pavir.1NG408500, Pavir.1NG409300, Pavir.1NG415000, Pavir.1NG422300, Pavir.1NG424500, Pavir.1NG437600, Pavir.1NG445000, Pavir.1NG459900, Pavir.1NG461200, Pavir.1NG478200, Pavir.1NG479400, Pavir.1NG486400,
Pavir.1NG487700, Pavir.1NG488200, Pavir.1NG498500, Pavir.1NG509200, Pavir.1NG513200, Pavir.1NG518000, Pavir.1NG518100, Pavir.1NG521000, Pavir.1NG534300, Pavir.1NG543500, Pavir.2KG001700, Pavir.2KG003200, Pavir.2KG006200, Pavir.2KG027400, Pavir.2KG028200, Pavir.2KG028800, Pavir.2KG031400, Pavir.2KG044800, Pavir.2KG046700, Pavir.2KG059300, Pavir.2KG063800, Pavir.2KG067800, Pavir.2KG071500, Pavir.2KG089800, Pavir.2KG091100,
Pavir.2KG094900, Pavir.2KG100500, Pavir.2KG101400, Pavir.2KG106000, Pavir.2KG108700, Pavir.2KG110200, Pavir.2KG112200, Pavir.2KG114200, Pavir.2KG115100, Pavir.2KG126800, Pavir.2KG129200, Pavir.2KG138100, Pavir.2KG140000, Pavir.2KG142600, Pavir.2KG151200, Pavir.2KG151400, Pavir.2KG152000, Pavir.2KG159100, Pavir.2KG185000, Pavir.2KG187700, Pavir.2KG190100, Pavir.2KG200400, Pavir.2KG201000, Pavir.2KG201500, Pavir.2KG204600,
Pavir.2KG211100, Pavir.2KG214900, Pavir.2KG215100, Pavir.2KG216600, Pavir.2KG219500, Pavir.2KG219700, Pavir.2KG220100, Pavir.2KG225300, Pavir.2KG232300, Pavir.2KG233400, Pavir.2KG234400, Pavir.2KG236600, Pavir.2KG238000, Pavir.2KG238200, Pavir.2KG238800, Pavir.2KG239900, Pavir.2KG246800, Pavir.2KG270600, Pavir.2KG271200, Pavir.2KG273100, Pavir.2KG273700, Pavir.2KG277400, Pavir.2KG278900, Pavir.2KG292700, Pavir.2KG296300,
Pavir.2KG297600, Pavir.2KG298500, Pavir.2KG331300, Pavir.2KG340000, Pavir.2KG343700, Pavir.2KG344400, Pavir.2KG347100, Pavir.2KG353500, Pavir.2KG356100, Pavir.2KG362000, Pavir.2KG367100, Pavir.2KG367900, Pavir.2KG369300, Pavir.2KG370300, Pavir.2KG387500, Pavir.2KG398000, Pavir.2KG405900, Pavir.2KG424400, Pavir.2KG426700, Pavir.2KG430100, Pavir.2KG431300, Pavir.2KG434800, Pavir.2KG437400, Pavir.2KG438100, Pavir.2KG440800,
Pavir.2KG448700, Pavir.2KG461000, Pavir.2KG462200, Pavir.2KG465100, Pavir.2KG470600, Pavir.2KG470800, Pavir.2KG475100, Pavir.2KG475800, Pavir.2KG477900, Pavir.2KG478100, Pavir.2KG481900, Pavir.2KG482900, Pavir.2KG483200, Pavir.2KG486300, Pavir.2KG486800, Pavir.2KG487900, Pavir.2KG499300, Pavir.2KG518600, Pavir.2KG520500, Pavir.2KG529000, Pavir.2KG530900, Pavir.2KG537700, Pavir.2KG539200, Pavir.2KG543900, Pavir.2KG547900,
Pavir.2KG548600, Pavir.2KG552300, Pavir.2KG552600, Pavir.2KG552800, Pavir.2KG555900, Pavir.2KG565600, Pavir.2KG573800, Pavir.2KG576400, Pavir.2KG580300, Pavir.2KG582300, Pavir.2KG588000, Pavir.2KG591500, Pavir.2KG595400, Pavir.2NG021000, Pavir.2NG024200, Pavir.2NG024600, Pavir.2NG025100, Pavir.2NG029700, Pavir.2NG029800, Pavir.2NG036200, Pavir.2NG046800, Pavir.2NG055100, Pavir.2NG056000, Pavir.2NG057100, Pavir.2NG058900,
Pavir.2NG063900, Pavir.2NG065000, Pavir.2NG069700, Pavir.2NG071900, Pavir.2NG072300, Pavir.2NG075900, Pavir.2NG079200, Pavir.2NG079800, Pavir.2NG079900, Pavir.2NG081400, Pavir.2NG093700, Pavir.2NG102700, Pavir.2NG104400, Pavir.2NG115900, Pavir.2NG122900, Pavir.2NG124200, Pavir.2NG129000, Pavir.2NG134100, Pavir.2NG143700, Pavir.2NG143900, Pavir.2NG147600, Pavir.2NG150600, Pavir.2NG152300, Pavir.2NG162500, Pavir.2NG171700,
Pavir.2NG173200, Pavir.2NG175800, Pavir.2NG183000, Pavir.2NG184700, Pavir.2NG190900, Pavir.2NG195300, Pavir.2NG198500, Pavir.2NG199300, Pavir.2NG200600, Pavir.2NG216500, Pavir.2NG233900, Pavir.2NG237400, Pavir.2NG238800, Pavir.2NG239500, Pavir.2NG241100, Pavir.2NG244000, Pavir.2NG244400, Pavir.2NG253500, Pavir.2NG256200, Pavir.2NG257800, Pavir.2NG260400, Pavir.2NG264000, Pavir.2NG268500, Pavir.2NG276600, Pavir.2NG279600,
Pavir.2NG283200, Pavir.2NG284800, Pavir.2NG287800, Pavir.2NG288300, Pavir.2NG303100, Pavir.2NG306000, Pavir.2NG311600, Pavir.2NG312800, Pavir.2NG319600, Pavir.2NG319900, Pavir.2NG325900, Pavir.2NG327900, Pavir.2NG340300, Pavir.2NG340500, Pavir.2NG343400, Pavir.2NG349400, Pavir.2NG352000, Pavir.2NG363200, Pavir.2NG363600, Pavir.2NG368800, Pavir.2NG390500, Pavir.2NG403300, Pavir.2NG406100, Pavir.2NG408100, Pavir.2NG409100,
Pavir.2NG417400, Pavir.2NG424000, Pavir.2NG431400, Pavir.2NG432400, Pavir.2NG437700, Pavir.2NG440300, Pavir.2NG440600, Pavir.2NG445700, Pavir.2NG445900, Pavir.2NG454500, Pavir.2NG460100, Pavir.2NG469600, Pavir.2NG484400, Pavir.2NG502400, Pavir.2NG502500, Pavir.2NG507700, Pavir.2NG512600, Pavir.2NG520200, Pavir.2NG521300, Pavir.2NG522400, Pavir.2NG531500, Pavir.2NG538800, Pavir.2NG539000, Pavir.2NG540800, Pavir.2NG542100,
Pavir.2NG546900, Pavir.2NG562600, Pavir.2NG563500, Pavir.2NG565400, Pavir.2NG568600, Pavir.2NG571100, Pavir.2NG577800, Pavir.2NG582200, Pavir.2NG586600, Pavir.2NG586700, Pavir.2NG588000, Pavir.2NG588900, Pavir.2NG591200, Pavir.2NG597800, Pavir.2NG597900, Pavir.2NG601400, Pavir.2NG603900, Pavir.2NG604900, Pavir.2NG608000, Pavir.2NG612100, Pavir.2NG620800, Pavir.2NG623300, Pavir.2NG630000, Pavir.2NG630100, Pavir.2NG631900,
Pavir.2NG634500, Pavir.2NG635600, Pavir.2NG641900, Pavir.2NG642000, Pavir.2NG646800, Pavir.2NG648400, Pavir.3KG008900, Pavir.3KG012900, Pavir.3KG013000, Pavir.3KG037900, Pavir.3KG038000, Pavir.3KG039000, Pavir.3KG053600, Pavir.3KG060700, Pavir.3KG067300, Pavir.3KG068600, Pavir.3KG070000, Pavir.3KG072500, Pavir.3KG084400, Pavir.3KG084900, Pavir.3KG085200, Pavir.3KG089300, Pavir.3KG094000, Pavir.3KG096700, Pavir.3KG098000,
Pavir.3KG098100, Pavir.3KG102500, Pavir.3KG113900, Pavir.3KG115300, Pavir.3KG116400, Pavir.3KG117400, Pavir.3KG118100, Pavir.3KG122500, Pavir.3KG143800, Pavir.3KG145800, Pavir.3KG151500, Pavir.3KG152800, Pavir.3KG153400, Pavir.3KG176200, Pavir.3KG178100, Pavir.3KG178600, Pavir.3KG199200, Pavir.3KG201400, Pavir.3KG213500, Pavir.3KG213700, Pavir.3KG216700, Pavir.3KG231400, Pavir.3KG231900, Pavir.3KG234300, Pavir.3KG237200,
Pavir.3KG238300, Pavir.3KG244200, Pavir.3KG246900, Pavir.3KG256300, Pavir.3KG260900, Pavir.3KG263100, Pavir.3KG267800, Pavir.3KG275200, Pavir.3KG287500, Pavir.3KG296800, Pavir.3KG302300, Pavir.3KG316800, Pavir.3KG324700, Pavir.3KG332700, Pavir.3KG337000, Pavir.3KG340300, Pavir.3KG340400, Pavir.3KG340500, Pavir.3KG356500, Pavir.3KG366700, Pavir.3KG367600, Pavir.3KG382200, Pavir.3KG382900, Pavir.3KG384000, Pavir.3KG385000,
Pavir.3KG390500, Pavir.3KG392600, Pavir.3KG400200, Pavir.3KG404100, Pavir.3KG404600, Pavir.3KG413300, Pavir.3KG419100, Pavir.3KG430500, Pavir.3KG433600, Pavir.3KG444400, Pavir.3KG446200, Pavir.3KG454500, Pavir.3KG455000, Pavir.3KG456500, Pavir.3KG461900, Pavir.3KG465000, Pavir.3KG465400, Pavir.3KG469200, Pavir.3KG475600, Pavir.3KG481200, Pavir.3KG494800, Pavir.3KG501900, Pavir.3KG511100, Pavir.3KG517200, Pavir.3KG518300,
Pavir.3KG521100, Pavir.3KG534700, Pavir.3KG538200, Pavir.3KG540900, Pavir.3KG541000, Pavir.3KG542200, Pavir.3KG542500, Pavir.3KG544700, Pavir.3KG554300, Pavir.3KG557600, Pavir.3KG563000, Pavir.3KG563600, Pavir.3KG569100, Pavir.3KG570600, Pavir.3KG573200, Pavir.3KG575700, Pavir.3NG009400, Pavir.3NG013500, Pavir.3NG013900, Pavir.3NG022300, Pavir.3NG024700, Pavir.3NG039200, Pavir.3NG040900, Pavir.3NG044000, Pavir.3NG047000,
Pavir.3NG058900, Pavir.3NG059500, Pavir.3NG061300, Pavir.3NG063000, Pavir.3NG063100, Pavir.3NG065200, Pavir.3NG068100, Pavir.3NG076300, Pavir.3NG076500, Pavir.3NG081000, Pavir.3NG082800, Pavir.3NG094200, Pavir.3NG099300, Pavir.3NG100800, Pavir.3NG102600, Pavir.3NG106600, Pavir.3NG108500, Pavir.3NG111500, Pavir.3NG117300, Pavir.3NG118100, Pavir.3NG122900, Pavir.3NG124000, Pavir.3NG126000, Pavir.3NG136500, Pavir.3NG137700,
Pavir.3NG142300, Pavir.3NG145700, Pavir.3NG150500, Pavir.3NG154300, Pavir.3NG154500, Pavir.3NG155600, Pavir.3NG156600, Pavir.3NG159800, Pavir.3NG167400, Pavir.3NG185100, Pavir.3NG191000, Pavir.3NG191400, Pavir.3NG194100, Pavir.3NG194900, Pavir.3NG196000, Pavir.3NG199100, Pavir.3NG202600, Pavir.3NG204900, Pavir.3NG205400, Pavir.3NG210100, Pavir.3NG220500, Pavir.3NG223000, Pavir.3NG223400, Pavir.3NG226700, Pavir.3NG227800,
Pavir.3NG230000, Pavir.3NG232000, Pavir.3NG235500, Pavir.3NG245500, Pavir.3NG246700, Pavir.3NG251500, Pavir.3NG268100, Pavir.3NG274900, Pavir.3NG286400, Pavir.3NG294900, Pavir.4KG004500, Pavir.4KG028200, Pavir.4KG029100, Pavir.4KG035300, Pavir.4KG037600, Pavir.4KG037900, Pavir.4KG041500, Pavir.4KG042800, Pavir.4KG046700, Pavir.4KG049300, Pavir.4KG052600, Pavir.4KG058600, Pavir.4KG061000, Pavir.4KG076300, Pavir.4KG078400,
Pavir.4KG090000, Pavir.4KG097000, Pavir.4KG097100, Pavir.4KG097900, Pavir.4KG098700, Pavir.4KG103600, Pavir.4KG118100, Pavir.4KG119900, Pavir.4KG123200, Pavir.4KG123400, Pavir.4KG127200, Pavir.4KG134500, Pavir.4KG137600, Pavir.4KG143300, Pavir.4KG143700, Pavir.4KG146600, Pavir.4KG148400, Pavir.4KG148600, Pavir.4KG149400, Pavir.4KG154500, Pavir.4KG156700, Pavir.4KG158500, Pavir.4KG158900, Pavir.4KG162400, Pavir.4KG167700,
Pavir.4KG168000, Pavir.4KG169600, Pavir.4KG173100, Pavir.4KG185000, Pavir.4KG192100, Pavir.4KG201300, Pavir.4KG205200, Pavir.4KG212600, Pavir.4KG212800, Pavir.4KG221600, Pavir.4KG227700, Pavir.4KG236200, Pavir.4KG240300, Pavir.4KG241600, Pavir.4KG244000, Pavir.4KG246000, Pavir.4KG249500, Pavir.4KG254600, Pavir.4KG257200, Pavir.4KG257300, Pavir.4KG268500, Pavir.4KG271200, Pavir.4KG273600, Pavir.4KG275600, Pavir.4KG290500,
Pavir.4KG295700, Pavir.4KG302000, Pavir.4KG312000, Pavir.4KG312400, Pavir.4KG317200, Pavir.4KG327400, Pavir.4KG330000, Pavir.4KG332400, Pavir.4KG345200, Pavir.4KG346400, Pavir.4KG351600, Pavir.4KG351700, Pavir.4KG354400, Pavir.4KG356800, Pavir.4KG357900, Pavir.4KG363600, Pavir.4KG368400, Pavir.4KG370400, Pavir.4KG376900, Pavir.4KG380500, Pavir.4KG380900, Pavir.4KG383000, Pavir.4KG383500, Pavir.4KG384400, Pavir.4KG389600,
Pavir.4KG394600, Pavir.4KG396100, Pavir.4KG397700, Pavir.4KG398600, Pavir.4KG406900, Pavir.4KG408600, Pavir.4NG011400, Pavir.4NG011800, Pavir.4NG013900, Pavir.4NG026100, Pavir.4NG033500, Pavir.4NG045400, Pavir.4NG049300, Pavir.4NG049400, Pavir.4NG052200, Pavir.4NG054500, Pavir.4NG060300, Pavir.4NG062700, Pavir.4NG069700, Pavir.4NG069900, Pavir.4NG075900, Pavir.4NG083800, Pavir.4NG094400, Pavir.4NG094500, Pavir.4NG094900,
Pavir.4NG102600, Pavir.4NG105600, Pavir.4NG113000, Pavir.4NG119200, Pavir.4NG121000, Pavir.4NG125600, Pavir.4NG130900, Pavir.4NG131300, Pavir.4NG135800, Pavir.4NG139800, Pavir.4NG145200, Pavir.4NG145400, Pavir.4NG147300, Pavir.4NG147700, Pavir.4NG149600, Pavir.4NG152200, Pavir.4NG178100, Pavir.4NG179300, Pavir.4NG180300, Pavir.4NG191600, Pavir.4NG191700, Pavir.4NG194000, Pavir.4NG199100, Pavir.4NG200000, Pavir.4NG200500,
Pavir.4NG205000, Pavir.4NG206100, Pavir.4NG206800, Pavir.4NG208800, Pavir.4NG214700, Pavir.4NG219200, Pavir.4NG225800, Pavir.4NG228300, Pavir.4NG230200, Pavir.4NG236000, Pavir.4NG250400, Pavir.4NG251000, Pavir.4NG256400, Pavir.4NG260900, Pavir.4NG266100, Pavir.4NG273000, Pavir.4NG279500, Pavir.4NG291200, Pavir.4NG296100, Pavir.4NG296200, Pavir.4NG299300, Pavir.4NG318300, Pavir.4NG326400, Pavir.4NG327000, Pavir.4NG327500,
Pavir.4NG333100, Pavir.4NG345700, Pavir.5KG001500, Pavir.5KG003000, Pavir.5KG006600, Pavir.5KG009000, Pavir.5KG021000, Pavir.5KG021100, Pavir.5KG023300, Pavir.5KG030900, Pavir.5KG036000, Pavir.5KG036500, Pavir.5KG037700, Pavir.5KG039000, Pavir.5KG040300, Pavir.5KG043000, Pavir.5KG043400, Pavir.5KG044000, Pavir.5KG044800, Pavir.5KG058100, Pavir.5KG064900, Pavir.5KG070000, Pavir.5KG079500, Pavir.5KG081800, Pavir.5KG082600,
Pavir.5KG088800, Pavir.5KG092600, Pavir.5KG093700, Pavir.5KG096200, Pavir.5KG099900, Pavir.5KG106400, Pavir.5KG109300, Pavir.5KG109700, Pavir.5KG150400, Pavir.5KG151600, Pavir.5KG152200, Pavir.5KG154100, Pavir.5KG155300, Pavir.5KG155800, Pavir.5KG155900, Pavir.5KG159200, Pavir.5KG166200, Pavir.5KG195800, Pavir.5KG203900, Pavir.5KG205300, Pavir.5KG207500, Pavir.5KG208500, Pavir.5KG212200, Pavir.5KG212600, Pavir.5KG214800,
Pavir.5KG215900, Pavir.5KG218000, Pavir.5KG222200, Pavir.5KG223100, Pavir.5KG230500, Pavir.5KG236000, Pavir.5KG240400, Pavir.5KG242000, Pavir.5KG242400, Pavir.5KG250100, Pavir.5KG254600, Pavir.5KG256200, Pavir.5KG266000, Pavir.5KG276300, Pavir.5KG283200, Pavir.5KG287500, Pavir.5KG295500, Pavir.5KG297000, Pavir.5KG301100, Pavir.5KG303400, Pavir.5KG303700, Pavir.5KG321700, Pavir.5KG323100, Pavir.5KG328400, Pavir.5KG330200,
Pavir.5KG330500, Pavir.5KG330600, Pavir.5KG330900, Pavir.5KG336000, Pavir.5KG339700, Pavir.5KG341600, Pavir.5KG344600, Pavir.5KG359300, Pavir.5KG367300, Pavir.5KG381100, Pavir.5KG383000, Pavir.5KG383100, Pavir.5KG384300, Pavir.5KG385200, Pavir.5KG385300, Pavir.5KG386600, Pavir.5KG391600, Pavir.5KG400500, Pavir.5KG406400, Pavir.5KG410000, Pavir.5KG410800, Pavir.5KG416300, Pavir.5KG418900, Pavir.5KG419100, Pavir.5KG425900,
Pavir.5KG428300, Pavir.5KG429100, Pavir.5KG432500, Pavir.5KG441700, Pavir.5KG442000, Pavir.5KG449300, Pavir.5KG458900, Pavir.5KG465000, Pavir.5KG466000, Pavir.5KG476200, Pavir.5KG478000, Pavir.5KG482100, Pavir.5KG492500, Pavir.5KG493400, Pavir.5KG494800, Pavir.5KG502200, Pavir.5KG504100, Pavir.5KG504500, Pavir.5KG505800, Pavir.5KG518800, Pavir.5KG521700, Pavir.5KG529300, Pavir.5KG533700, Pavir.5KG538200, Pavir.5KG541800,
Pavir.5KG558600, Pavir.5KG558900, Pavir.5KG560600, Pavir.5KG560800, Pavir.5KG562900, Pavir.5KG579800, Pavir.5KG585300, Pavir.5KG585400, Pavir.5KG586700, Pavir.5KG588900, Pavir.5KG592800, Pavir.5KG606000, Pavir.5KG606400, Pavir.5KG607600, Pavir.5KG615400, Pavir.5KG617400, Pavir.5KG632800, Pavir.5KG639400, Pavir.5KG639500, Pavir.5KG646100, Pavir.5KG649000, Pavir.5KG649900, Pavir.5KG655600, Pavir.5KG658900, Pavir.5KG659600,
Pavir.5KG666400, Pavir.5KG669800, Pavir.5KG670800, Pavir.5KG676700, Pavir.5KG678000, Pavir.5KG680500, Pavir.5KG683300, Pavir.5KG698900, Pavir.5KG704000, Pavir.5KG718400, Pavir.5KG721400, Pavir.5KG730600, Pavir.5KG733500, Pavir.5KG737300, Pavir.5KG740500, Pavir.5KG742300, Pavir.5KG744700, Pavir.5KG748400, Pavir.5KG765200, Pavir.5KG769400, Pavir.5KG776900, Pavir.5KG779000, Pavir.5NG002600, Pavir.5NG002700, Pavir.5NG004500,
Pavir.5NG006400, Pavir.5NG007400, Pavir.5NG015400, Pavir.5NG019900, Pavir.5NG023000, Pavir.5NG023700, Pavir.5NG025000, Pavir.5NG028300, Pavir.5NG041500, Pavir.5NG045900, Pavir.5NG058800, Pavir.5NG064000, Pavir.5NG069500, Pavir.5NG071100, Pavir.5NG071400, Pavir.5NG079900, Pavir.5NG090200, Pavir.5NG094000, Pavir.5NG097400, Pavir.5NG108500, Pavir.5NG109800, Pavir.5NG113300, Pavir.5NG122700, Pavir.5NG144700, Pavir.5NG155100
